Hormone signaling - Polypterus senegalus (gray bichir)
KEGG pathway psex04081
Organism: Polypterus senegalus (gray bichir) (Eukaryotes > Animals > Fishes > other Actinopterygii)
The steps and any description are KEGG's general ones. This genome's genes are matched to them by orthology.
Class: Environmental Information Processing > Signaling molecules and interaction

Interactions and regulation (reference wiring, genes placed by orthology):
  Key: -> activation, -| inhibition, => induced expression, =| repressed expression, --- binding, -+- dissociation, ..> indirect effect, -/- lost interaction, ... state change.
  trh -> trhra/trhr2/120514980 [TRHR]
  trhra/trhr2/120514980 [TRHR] -> gna14a group (gna14a, gnb1a, gnb3a, gnb5b, gng3, gng5, gng8, gng10, gngt1, gngt2b, 120527303 [GNAQ], 120537716 [GNA11], 120537713 [GNA15], 120525093 [GNB2], 120518541 [GNG2], 120516534 [GNG4], si:dkey-204f11.64, 120537588 [GNG7], 120515264 [GNG12], 120543043 [GNG13])
  gna14a group -> plcb4a group (plcb4a, plcb2, plcb3, 120516513 [PLCB])
  Urodilatin -> npr3; 120538223 [NPR1]
  120538223 [NPR1] -> 3',5'-Cyclic GMP
  3',5'-Cyclic GMP -> prkg3/prkg2/120538748 [PRKG1]
  npr3 -> gnai3 group (gnai3, gnao1a, gnb1a, gnb3a, gnb5b, gng3, gng5, gng8, gng10, gngt1, gngt2b, 120533926 [GNAI], 120540294 [GNAI], 120525093 [GNB2], 120518541 [GNG2], 120516534 [GNG4], si:dkey-204f11.64, 120537588 [GNG7], 120515264 [GNG12], 120543043 [GNG13])
  gnai3 group -| adcy3a group (adcy3a, adcy5, adcy6a, adcy7, adcy8, adcy9a, 120529518 [ADCY1], 120515751 [ADCY2], 120524043 [ADCY4])
  adcy3a group -> 3',5'-Cyclic AMP
  3',5'-Cyclic AMP -> prkacba/120541109 [PKA]
  ghrh -> ghrhrl
  ghrhrl -> gnas group (gnas, gnb1a, gnb3a, gnb5b, gng3, gng5, gng8, gng10, gngt1, gngt2b, 120525093 [GNB2], 120518541 [GNG2], 120516534 [GNG4], si:dkey-204f11.64, 120537588 [GNG7], 120515264 [GNG12], 120543043 [GNG13])
  gnas group -> adcy3a group
  sst5/sst1.1/120518812 [SST] -> sstr1a group (sstr1a, sstr1b, sstr5, 120519325 [SSTR2], 120536971 [SSTR3])
  sstr1a group -> gnai3 group
  gnrh2/120539760 [GNRH] -> gnrhr4/120518685 [GNRHR]/120528595 [GNRHR]
  gnrhr4/120518685 [GNRHR]/120528595 [GNRHR] -> gna14a group; gnas group
  crhb/ucn1/ucn3l -> crhr1/crhr2
  crhr1/crhr2 -> gna14a group; gnai3 group; gnas group
  nppcl2/nppal/nppc -> 120514322 [NPR2]/120532065 [NPR2]/120532921 [NPR2]; npr3
  120514322 [NPR2]/120532065 [NPR2]/120532921 [NPR2] -> 3',5'-Cyclic GMP
  L-Noradrenaline/L-Adrenaline -> adra1d group (adra1d, 120514597 [ADRA1A], 120539529 [ADRA1A], 120542810 [ADRA1B]); adra2b/adra2c/adra2db; adrb1/120542083 [ADRB2]/120538910 [ADRB3]
  adrb1/120542083 [ADRB2]/120538910 [ADRB3] -> gnas group; gnai3 group
  adra2b/adra2c/adra2db -> gnai3 group
  adra1d group -> gna14a group
  hcrt -> hcrtr2/120518106 [HCRTR2]
  hcrtr2/120518106 [HCRTR2] -> gna14a group; gnas group
  prlh -> prlh2r group (prlh2r, 120522954 [PRLHR], si:dkey-202l22.3, 120539756 [PRLHR])
  prlh2r group -> gna14a group; gnai3 group
  agt -> agtr1a; 120538225 [AGTR2]
  120538225 [AGTR2] -> gnai3 group
  gnai3 group -> nos1
  agtr1a -> gna14a group
  hamp -| slc40a1/si:ch211-254p10.2
  Dopamine -> drd5a group (drd5a, 120543021 [DRD1], 120519044 [DRD5], 120539761 [DRD5]); drd3 group (drd3, drd4a, drd4-rs, 120535873 [DRD2], 120540112 [DRD2]); the complex of 120543021 [DRD1] + 120535873 [DRD2]/120540112 [DRD2]
  drd3 group -> gnai3 group
  drd5a group -> gnas group
  120543021 [DRD1] -> gna14a group
  120543021 [DRD1] --- 120535873 [DRD2]/120540112 [DRD2]
  mchr1a group (mchr1a, mchr2a, mchr2b, 120542472 [MCHR1]) -> gna14a group; gnai3 group
  oxtra -> gna14a group
  avpr1aa/120526666 [AVPR1B] -> gnas group
  avpr2b.1/avpr2ab/120533594 [AVPR2] -> gna14a group
  igf1/120523330 [IGF2] -> 120541537 [IGF1R]
  120541537 [IGF1R] -> irs1/irs2b
  irs1/irs2b -> pik3cd group (pik3cd, pik3cb, pik3ca, pik3r3b, pik3r1, pik3r2, 120525111 [PIK3CA_B_D])
  ins/120542969 [INS] -> 120537652 [INSR]
  120537652 [INSR] -> irs1/irs2b
  gcgb -> 120517762 [GCGR]
  120517762 [GCGR] -> gnas group; gna14a group
  pdyn -> oprk1 group (oprk1, oprm1, oprl1, 120518022 [OPRD1])
  oprk1 group -> gna14a group; gnai3 group
  tshba/cga -> tshr
  tshr -> gnas group; gna14a group
  120534924 [GH] -> ghra
  ghra -> jak2b
  jak2b -> stat5a
  beta-Endorphin -> oprk1 group
  120539818 [IAPP] -> calcr
  calcr -> gnas group
  cga -> fshr
  fshr -> gnas group
  3',5'-Cyclic AMP -> rapgef3/rapgef4a
  cga -> 120516786 [LHCGR]/120516972 [LHCGR]
  120516786 [LHCGR]/120516972 [LHCGR] -> gnas group; gna14a group
  alpha-Melanotropin/beta-Melanotropin/gamma-Melanotropin -> mc1r group (mc1r, mc2r, mc3r, mc4r)
  mc1r group -> gnas group; gnai3 group; gna14a group
  Corticotropin -> mc1r group
  si:ch211-220m17.5/120530510 [GUCA2] -> gucy2ca
  gucy2ca -> 3',5'-Cyclic GMP
  120515663 [CCK] -> cckar/120523066 [CCKAR]
  cckar/120523066 [CCKAR] -> gna14a group; gna12a group (gna12a, gna13b, gnb1a, gnb3a, gnb5b, gng3, gng5, gng8, gng10, gngt1, gngt2b, 120525093 [GNB2], 120518541 [GNG2], 120516534 [GNG4], si:dkey-204f11.64, 120537588 [GNG7], 120515264 [GNG12], 120543043 [GNG13])
  gna12a group -> rhoaa group (rhoaa, 120525195 [RHOA], 120525682 [RHOA], 120540437 [RHOA])
  gip -> gipr
  gipr -> gnas group
  prl2/prl -> prlra
  prlra -> jak2b
  jak2b -> stat3/stat5a
  Triiodothyronine -> thrb/120518018 [THRA]
  120525784 [VIP] -> vipr1b/ghrhra
  vipr1b/ghrhra -> gnas group; gnai3 group; gna14a group
  calca -> calcr
  calcr -> gnai3 group; gna14a group
  Triiodothyronine -> itgav/itgb3a
  itgav/itgb3a -> plcb4a group; src
  Thyroxine -> itgav/itgb3a
  Calcitonin gene-related peptide 1/Calcitonin gene-related peptide 2 -> calcr
  Estradiol-17beta -> esr1/120519109 [ESR2]; gper1
  gper1 -> gnas group
  esr1/120519109 [ESR2] -> src
  src -> pik3cd group
  smad1/smad5/smad9 -> smad4b/smad10a
  pth3r/pth1r -> gna14a group; gnas group
  appl1 -> stk11

Genes:
  120525111: phosphatidylinositol-4,5-bisphosphate 3-kinase catalytic subunit alpha/beta/delta [K00922; EC 2.7.1.153]
  pik3cd (120530839): phosphatidylinositol 4,5-bisphosphate 3-kinase catalytic subunit delta isoform [K00922; EC 2.7.1.153]
  pik3cb (120530887): phosphatidylinositol 4,5-bisphosphate 3-kinase catalytic subunit beta isoform [K00922; EC 2.7.1.153]
  pik3ca (120532592): phosphatidylinositol 4,5-bisphosphate 3-kinase catalytic subunit alpha isoform [K00922; EC 2.7.1.153]
  dio1 (120515002): type I thyroxine 5'-deiodinase [K01562; EC 1.21.99.4]
  pik3r3b (120514216): phosphoinositide-3-kinase, regulatory subunit 3b (gamma) isoform X1 [K02649]
  pik3r1 (120532558): phosphatidylinositol 3-kinase regulatory subunit alpha isoform X1 [K02649]
  pik3r2 (120537570): phosphatidylinositol 3-kinase regulatory subunit beta [K02649]
  120514597: adrenergic receptor alpha-1A [K04135]
  120539529: adrenergic receptor alpha-1A [K04135]
  120542810: adrenergic receptor alpha-1B [K04136]
  adra1d (120527891): alpha-1D adrenergic receptor [K04137]
  adra2b (120538841): adrenergic receptor alpha-2B [K04139]
  adra2c (120527796): adrenergic receptor alpha-2C [K04140]
  adra2db (120543082): adrenergic receptor alpha-2C [K04140]
  adrb1 (120543090): beta-1 adrenergic receptor [K04141]
  120542083: adrenergic receptor beta-2 [K04142]
  120538910: adrenergic receptor beta-3 [K04143]
  120543021: dopamine receptor D1 [K04144]
  120535873: dopamine receptor D2 [K04145]
  120540112: dopamine receptor D2 [K04145]
  drd3 (120523110): dopamine receptor D3 [K04146]
  drd4a (120519700): dopamine receptor D4 [K04147]
  drd4-rs (120534122): dopamine receptor D4 [K04147]
  agtr1a (120533703): type-1A angiotensin II receptor [K04166]
  120538225: angiotensin II receptor type 2 [K04167]
  120523066: cholecystokinin A receptor [K04194]
  cckar (120527634): cholecystokinin receptor type A isoform X1 [K04194]
  mc1r (120535510): melanocyte-stimulating hormone receptor [K04199]
  mc2r (120516720): melanocortin 2 receptor [K04200]
  mc3r (120514717): melanocortin 3 receptor [K04201]
  mc4r (120529394): melanocortin 4 receptor [K04202]
  120518022: delta-type opioid receptor [K04213]
  oprk1 (120530218): kappa-type opioid receptor [K04214]
  oprm1 (120525706): mu-type opioid receptor [K04215]
  oprl1 (120515144): nociceptin receptor [K04216]
  sstr1a (120518991): somatostatin receptor 1 [K04217]
  sstr1b (120539281): somatostatin receptor 1 [K04217]
  120519325: somatostatin receptor 2 [K04218]
  120536971: somatostatin receptor 3 [K04219]
  sstr5 (120542542): somatostatin receptor 5 [K04221]
  avpr1aa (120533827): arginine vasopressin receptor 1Aa [K04226]
  120526666: arginine vasopressin receptor 1B [K04227]
  120533594: arginine vasopressin receptor 2 [K04228]
  avpr2b.1 (120540362): arginine vasopressin receptor 2 [K04228]
  avpr2ab (120541985): arginine vasopressin receptor 2 [K04228]
  oxtra (120541478): oxytocin receptor [K04229]
  hcrtr2 (120516577): hypocretin (orexin) receptor 2 [K04239]
  120518106: hypocretin (orexin) receptor 2 [K04239]
  gper1 (120542757): G-protein coupled estrogen receptor 1 [K04246]
  fshr (120516763): follicle stimulating hormone receptor [K04247]
  120516786: lutropin-choriogonadotropic hormone receptor [K04248]
  120516972: lutropin-choriogonadotropic hormone receptor [K04248]
  tshr (120518764): thyrotropin receptor [K04249]
  120518685: gonadotropin-releasing hormone II receptor-like [K04280]
  120528595: gonadotropin-releasing hormone II receptor-like isoform X1 [K04280]
  gnrhr4 (120541565): gonadotropin releasing hormone receptor 4 [K04280]
  120514980: thyrotropin-releasing hormone receptor [K04282]
  trhra (120515879): thyrotropin-releasing hormone receptor [K04282]
  trhr2 (120534967): thyrotropin releasing hormone receptor 2 [K04282]
  prlh2r (120519055): prolactin releasing hormone receptor [K04314]
  120522954: prolactin releasing hormone receptor [K04314]
  si:dkey-202l22.3 (120539736): prolactin releasing hormone receptor [K04314]
  120539756: prolactin releasing hormone receptor [K04314]
  mchr1a (120517852): melanin-concentrating hormone receptor 1 [K04320]
  120542472: melanin-concentrating hormone receptor 1 [K04320]
  prkacba (120514851): protein kinase, cAMP-dependent, catalytic, beta a isoform X1 [K04345; EC 2.7.11.11]
  120541109: protein kinase A [K04345; EC 2.7.11.11]
  gna12a (120541896): guanine nucleotide-binding protein subunit alpha-12 [K04346]
  120515264: guanine nucleotide-binding protein G(I)/G(S)/G(O) subunit gamma-12 [K04347]
  rapgef4a (120530676): Rap guanine nucleotide exchange factor 4 [K04351]
  jak2b (120532988): Janus kinase 2 [K04447; EC 2.7.10.2]
  smad4b (120527232): mothers against decapentaplegic homolog 4 [K04501]
  smad10a (120538179): mothers against decapentaplegic homolog 4 isoform X1 [K04501]
  120525195: Ras homolog gene family, member A [K04513]
  120525682: Ras homolog gene family, member A [K04513]
  120540437: Ras homolog gene family, member A [K04513]
  rhoaa (120543183): rho-related GTP-binding protein RhoA-A [K04513]
  ins (120517688): insulin [K04526]
  120542969: insulin [K04526]
  120537652: insulin receptor-like [K04527; EC 2.7.10.1]
  gnao1a (120535274): guanine nucleotide binding protein (G protein), alpha activating activity polypeptide O, a isoform X1 [K04534]
  gnb1a (120531045): guanine nucleotide-binding protein G(I)/G(S)/G(T) subunit beta-1 [K04536]
  120525093: guanine nucleotide-binding protein G(I)/G(S)/G(T) subunit beta-2 [K04537]
  gnb5b (120539937): guanine nucleotide-binding protein subunit beta-5 [K04539]
  gng3 (120533780): guanine nucleotide-binding protein G(I)/G(S)/G(O) subunit gamma-3 [K04540]
  120516534: guanine nucleotide-binding protein G(I)/G(S)/G(O) subunit gamma-4 [K04541]
  gng5 (120515282): guanine nucleotide-binding protein G(I)/G(S)/G(O) subunit gamma-5 [K04542]
  si:dkey-204f11.64 (120540062): guanine nucleotide-binding protein G(I)/G(S)/G(O) subunit gamma-5 [K04542]
  120537588: guanine nucleotide-binding protein G(I)/G(S)/G(O) subunit gamma-7 [K04543]
  gng8 (120538653): guanine nucleotide-binding protein G(I)/G(S)/G(O) subunit gamma-8 [K04544]
  gng10 (120532973): guanine nucleotide-binding protein G(I)/G(S)/G(O) subunit gamma-10 [K04545]
  120543043: guanine nucleotide-binding protein G(I)/G(S)/G(O) subunit gamma-13 [K04547]
  gngt1 (120515547): guanine nucleotide-binding protein G(T) subunit gamma-T1 [K04548]
  gngt2b (120517720): guanine nucleotide-binding protein G(I)/G(S)/G(O) subunit gamma-T2 [K04549]
  calcr (120515728): calcitonin receptor [K04576]
  crhr1 (120517679): corticotropin releasing hormone receptor 1 [K04578]
  crhr2 (120529666): corticotropin releasing hormone receptor 2 [K04579]
  gipr (120541405): gastric inhibitory polypeptide receptor [K04580]
  120517762: glucagon receptor [K04583]
  ghrhrl (120529670): growth hormone releasing hormone receptor [K04584]
  pth3r (120517518): parathyroid hormone receptor 1 [K04585]
  pth1r (120529664): parathyroid hormone receptor 1 [K04585]
  vipr1b (120529672): vasoactive intestinal peptide receptor 1 [K04589]
  ghrhra (120530032): vasoactive intestinal peptide receptor 1 [K04589]
  gnai3 (120525896): guanine nucleotide-binding protein G(i) subunit alpha [K04630]
  120533926: guanine nucleotide-binding protein G(i) subunit alpha [K04630]
  120540294: guanine nucleotide-binding protein G(i) subunit alpha [K04630]
  gnas (120514201): guanine nucleotide-binding protein G(s) subunit alpha isoform X1 [K04632]
  120527303: guanine nucleotide-binding protein G(q) subunit alpha [K04634]
  120537716: guanine nucleotide-binding protein subunit alpha-11 [K04635]
  gna14a (120527302): guanine nucleotide-binding protein subunit alpha-14 [K04636]
  120537713: guanine nucleotide-binding protein subunit alpha-15 [K04637]
  gna13b (120517146): guanine nucleotide-binding protein subunit alpha-13 [K04639]
  120538882: bone morphogenetic protein receptor type-1A-like isoform X1 [K04673; EC 2.7.11.30]
  120531753: activin receptor type-1 [K04675; EC 2.7.11.30]
  smad1 (120527116): mothers against decapentaplegic homolog 1 [K04676]
  stat3 (120517701): signal transducer and activator of transcription 3 isoform X1 [K04692]
  mchr2a (120525358): melanin-concentrating hormone receptor 2 [K05054]
  mchr2b (120543026): melanin-concentrating hormone receptor 2 [K05054]
  ghra (120532542): growth hormone receptor [K05080]
  prlra (120527284): prolactin receptor [K05081]
  120541537: insulin-like growth factor 1 receptor [K05087; EC 2.7.10.1]
  120515663: cholecystokinin [K05226]
  pomca (120526116): proopiomelanocortin a isoform X1 [K05228]
  120518812: somatostatin [K05237]
  sst5 (120526765): somatostatin [K05237]
  sst1.1 (120537100): somatostatin [K05237]
  hcrt (120518020): hypocretin (orexin) neuropeptide [K05246]
  tshba (120526917): thyrotropin subunit beta [K05251]
  gnrh2 (120532739): progonadoliberin-2 isoform X1 [K05252]
  120539760: progonadoliberin-1-like [K05252]
  trh (120540981): thyrotropin-releasing hormone [K05253]
  crhb (120530262): corticotropin-releasing hormone [K05256]
  ucn3l (120534570): urocortin 2/3 [K05257]
  gip (120518021): gastric inhibitory polypeptide [K05258]
  gcgb (120530597): glucagon [K05259]
  ghrh (120538389): growth hormone-releasing hormone [K05260]
  120525784: vasoactive intestinal peptide [K05264]
  mlnr (120524699): motilin receptor [K05266]
  prlh (120530496): prolactin-releasing peptide [K05269]
  epoa (120525091): erythropoietin [K05437]
  120534924: somatolactin-like [K05438]
  prl2 (120533593): prolactin [K05439]
  prl (120542337): prolactin [K05439]
  igf1 (120534262): insulin-like growth factor I [K05459]
  120518018: thyroid hormone receptor alpha [K05547]
  src (120514252): proto-oncogene tyrosine-protein kinase Src isoform X1 [K05704; EC 2.7.10.2]
  120519044: dopamine receptor D5 [K05840]
  drd5a (120528621): D(1B) dopamine receptor [K05840]
  120539761: dopamine receptor D5 [K05840]
  plcb4a (120516316): phosphatidylinositol phospholipase C, beta [K05858; EC 3.1.4.11]
  120516513: phosphatidylinositol phospholipase C, beta [K05858; EC 3.1.4.11]
  plcb2 (120518946): 1-phosphatidylinositol 4,5-bisphosphate phosphodiesterase beta-2 [K05858; EC 3.1.4.11]
  plcb3 (120539203): 1-phosphatidylinositol 4,5-bisphosphate phosphodiesterase beta-3 isoform X1 [K05858; EC 3.1.4.11]
  itgav (120531892): integrin alpha-V [K06487]
  itgb3a (120518177): integrin beta-3a [K06493]
  irs2b (120524638): insulin receptor substrate 2 [K07187]
  adipoqa (120533863): adiponectin [K07296]
  stk11 (120537605): serine/threonine-protein kinase STK11 [K07298; EC 2.7.11.1]
  120538748: cGMP-dependent protein kinase 1 [K07376; EC 2.7.11.12]
  gnb3a (120535750): guanine nucleotide-binding protein G(I)/G(S)/G(T) subunit beta-3 [K07825]
  120518541: guanine nucleotide-binding protein G(I)/G(S)/G(O) subunit gamma-2 [K07826]
  rapgef3 (120524956): Rap guanine nucleotide exchange factor 3 [K08014]
  120539818: islet amyloid polypeptide [K08039]
  120529518: adenylate cyclase 1 [K08041; EC 4.6.1.1]
  120515751: adenylate cyclase 2 [K08042; EC 4.6.1.1]
  adcy3a (120526110): adenylate cyclase type 3 isoform X1 [K08043; EC 4.6.1.1]
  120524043: adenylate cyclase 4 [K08044; EC 4.6.1.1]
  adcy5 (120530718): adenylate cyclase type 5 [K08045; EC 4.6.1.1]
  adcy6a (120524822): adenylate cyclase type 6 [K08046; EC 4.6.1.1]
  adcy7 (120535204): adenylate cyclase type 7 isoform X1 [K08047; EC 4.6.1.1]
  adcy8 (120529809): adenylate cyclase type 8 isoform X1 [K08048; EC 4.6.1.1]
  adcy9a (120543008): adenylate cyclase type 9 [K08049; EC 4.6.1.1]
  slc16a10 (120525548): MFS transporter, MCT family, solute carrier family 16 (monocarboxylic acid transporters), member 10 [K08187]
  slc16a2 (120537102): MFS transporter, MCT family, solute carrier family 16 (monocarboxylic acid transporters), member 2 [K08231]
  thrb (120516087): thyroid hormone receptor beta isoform X1 [K08362]
  cga (120526828): glycoprotein hormones alpha chain [K08522]
  esr1 (120525470): estrogen receptor isoform X1 [K08550]
  120519109: estrogen receptor beta-like isoform X1 [K08551]
  appl1 (120540454): DCC-interacting protein 13 alpha [K08733]
  120539571: solute carrier organic anion transporter family member 1C1-like [K08747]
  agt (120525701): angiotensinogen [K09821]
  stat5a (120518105): signal transducer and activator of transcription 5A [K11224]
  gucy2ca (120536907): heat-stable enterotoxin receptor isoform X1 [K12320; EC 4.6.1.2]
  120538223: atrial natriuretic peptide receptor 1-like isoform X1 [K12323; EC 4.6.1.2]
  120514322: atrial natriuretic peptide receptor 2-like [K12324; EC 4.6.1.2]
  120532065: atrial natriuretic peptide receptor 2-like [K12324; EC 4.6.1.2]
  120532921: atrial natriuretic peptide receptor 2 [K12324; EC 4.6.1.2]
  npr3 (120532466): atrial natriuretic peptide clearance receptor [K12325]
  calca (120516841): calcitonin [K12332]
  nppcl2 (120526469): natriuretic peptide C [K12336]
  nppal (120530528): natriuretic peptide C [K12336]
  nppc (120537392): natriuretic peptide C [K12336]
  nos1 (120540577): nitric oxide synthase, brain [K13240; EC 1.14.13.39]
  bmpr1ba (120527544): bone morphogenetic protein receptor type-1B isoform X1 [K13578; EC 2.7.11.30]
  120523330: insulin-like growth factor II [K13769]
  si:ch211-254p10.2 (120516025): solute carrier family 40 (iron-regulated transporter), member 1 [K14685]
  slc40a1 (120531978): solute carrier family 40 (iron-regulated transporter), member 1 [K14685]
  120523086: ferroxidase HEPHL1-like isoform X1 [K14735; EC 1.16.3.1]
  120538217: hephaestin-like [K14735; EC 1.16.3.1]
  pdyn (120514682): proenkephalin B (prodynorphin) [K15840]
  irs1 (120533058): insulin receptor substrate 1-B [K16172]
  smad5 (120542020): mothers against decapentaplegic homolog 5 [K16790]
  smad9 (120524011): mothers against decapentaplegic homolog 9 [K16791]
  dio2 (120518765): type II thyroxine 5'-deiodinase [K17904; EC 1.21.99.4]
  prkg3 (120525826): cGMP-dependent protein kinase 1 [K19477; EC 2.7.11.12]
  prkg2 (120532132): cGMP-dependent protein kinase 2 isoform X1 [K19477; EC 2.7.11.12]
  hamp (120540092): hepcidin [K23106]
  ucn1 (120526099): urocortin [K23142]
  si:ch211-220m17.5 (120530509): guanylate cyclase activator 2 [K25556]
  120530510: guanylate cyclase activator 2 [K25556]
